Dimethylallyl diphosphate biosynthesis in Alishewanella aestuarii B11

Class: Isoprenoid biosynthesis. Proteins placed by automatic annotation (unreviewed entries).

Sub-pathway: dimethylallyl diphosphate from (2E)-4-hydroxy-3-methylbutenyl diphosphate
Step 1 of 1: 4-hydroxy-3-methylbut-2-enyl diphosphate reductase (EC 1.17.7.4). Genes: ispH (AEST_20550, J1Q1M3)
  isopentenyl diphosphate + 2 oxidized [2Fe-2S]-[ferredoxin] + H2O = (2E)-4-hydroxy-3-methylbut-2-enyl diphosphate + 2 reduced [2Fe-2S]-[ferredoxin] + 2 H(+) [RHEA:24488]
  dimethylallyl diphosphate + 2 oxidized [2Fe-2S]-[ferredoxin] + H2O = (2E)-4-hydroxy-3-methylbut-2-enyl diphosphate + 2 reduced [2Fe-2S]-[ferredoxin] + 2 H(+) [RHEA:24825]
